VxPx cargo-targeting to cilium

Organism: Xenopus tropicalis
Source: Reactome R-XTR-5620916; GO: cilium assembly (GO:0060271)

Inferred computationally, by protein orthology, from the curated human pathway; names of forms and residue numbers follow that pathway's proteins.

Parent pathway: Cargo trafficking to the periciliary membrane

References, PMID: 16782012, 19153612, 16537653, 21775626, 23567335, 23945166

Steps, following the curated links (steps without a link are placed after those that make their inputs):

Step 1. ASAP1 stimulates GTPase activity of ARF4
Reaction: H2O [cytosol] + RAB11A:GTP:RAB11FIP3 dimer:ASAP1 dimer:ARF4:GTP:VxPx-containing ciliary membrane proteins [Golgi membrane] => ARF4:GDP [cytosol] + Pi [cytosol] + RAB11A:GTP:RAB11FIP3 dimer:ASAP1 dimer:VxPx-containing ciliary membrane proteins [Golgi membrane]
Enzyme or catalyst: RAB11A:GTP:RAB11FIP3 dimer:ASAP1 dimer:ARF4:GTP:VxPx-containing ciliary membrane proteins [Golgi membrane], GTPase activity (active unit: arf4 {N-myristoylglycine at 2}) (EC 3.6.5.-)
Where:
  RAB11A:GTP:RAB11FIP3 dimer:ASAP1 dimer:ARF4:GTP:VxPx-containing ciliary membrane proteins = complex of ASAP1 dimer: ARF4:GTP:VxPx-containing ciliary membrane proteins, RAB11A:GTP, RAB11FIP3 dimer
  ASAP1 dimer: ARF4:GTP:VxPx-containing ciliary membrane proteins = complex of ASAP1 dimer, ARF4:GTP:VxPx-containing ciliary membrane proteins
  ASAP1 dimer = complex of 2 Ghost homologue of ASAP1
  ARF4:GTP:VxPx-containing ciliary membrane proteins = complex of VxPx-containing ciliary membrane proteins, ARF4:GTP
  VxPx-containing ciliary membrane proteins = any of RHO, PKD1, PKD2
  ARF4:GTP = complex of GTP, arf4 {N-myristoylglycine at 2}
  RAB11A:GTP = complex of GTP, RAB11A
  RAB11FIP3 dimer = complex of 2 RAB11FIP3
  ARF4:GDP = complex of GDP, arf4 {N-myristoylglycine at 2}
  RAB11A:GTP:RAB11FIP3 dimer:ASAP1 dimer:VxPx-containing ciliary membrane proteins = complex of ASAP1 dimer, RAB11A:GTP, RAB11FIP3 dimer, VxPx-containing ciliary membrane proteins
References, PMID: 19153612, 18685082, 23567335
Next: step 2

Step 2. RAB3IP and RAB8A bind to the ciliary targeting complex
Reaction: RAB3IP:RAB8A:GDP [cytosol] + RAB11A:GTP:RAB11FIP3 dimer:ASAP1 dimer:VxPx-containing ciliary membrane proteins [Golgi membrane] => RAB8A:GDP:RAB3IP:RAB11A:GTP:FIP3 dimer:ASAP1 dimer:VxPx-containing ciliary membrane proteins [Golgi membrane]
Where:
  RAB3IP:RAB8A:GDP = complex of RAB8A:GDP, RAB3IP
  RAB8A:GDP = complex of GDP, RAB8A
  RAB8A:GDP:RAB3IP:RAB11A:GTP:FIP3 dimer:ASAP1 dimer:VxPx-containing ciliary membrane proteins = complex of RAB8A:GDP, RAB3IP, RAB11A:GTP:RAB11FIP3 dimer:ASAP1 dimer:VxPx-containing ciliary membrane proteins
References, PMID: 22983554, 12221131, 21273506, 20308558, 23567335, 22433857
Next: step 3

Step 3. RAB3IP stimulates nucleotide exchange on RAB8A
Reaction: GTP [cytosol] + RAB8A:GDP:RAB3IP:RAB11A:GTP:FIP3 dimer:ASAP1 dimer:VxPx-containing ciliary membrane proteins [Golgi membrane] => GDP [cytosol] + RAB8A:GTP:RAB3IP:RAB11A:GTP:RAB11FIP3 dimer:ASAP1 dimer:VxPx-containing ciliary membrane proteins [Golgi membrane]
Enzyme or catalyst: RAB8A:GDP:RAB3IP:RAB11A:GTP:FIP3 dimer:ASAP1 dimer:VxPx-containing ciliary membrane proteins [Golgi membrane], guanyl-nucleotide exchange factor activity (active unit: RAB3IP)
Where:
  RAB8A:GTP:RAB3IP:RAB11A:GTP:RAB11FIP3 dimer:ASAP1 dimer:VxPx-containing ciliary membrane proteins = complex of RAB8A:GTP, RAB3IP, RAB11A:GTP:RAB11FIP3 dimer:ASAP1 dimer:VxPx-containing ciliary membrane proteins
  RAB8A:GTP = complex of RAB8A, GTP
References, PMID: 17574030, 22983554, 12221131, 21273506, 24296415, 20308558, 23567335, 17646400
Next: step 4

Step 4. Cargo-carrying vesicles bud from the TGN
Reaction: RAB8A:GTP:RAB3IP:RAB11A:GTP:RAB11FIP3 dimer:ASAP1 dimer:VxPx-containing ciliary membrane proteins [Golgi membrane] => RAB8A:GTP:RAB3IP:RAB11A:GTP:RAB11FIP3 dimer:ASAP1 dimer:VxPx-containing ciliary membrane proteins [Golgi-associated vesicle membrane]
References, PMID: 16431365, 20083215, 19153612, 18685082, 19017632, 23567335
Next: step 5

Step 5. The exocyst complex binds to RAB3IP in the ciliary targeting complex
Reaction: exocyst complex [cytosol] + RAB8A:GTP:RAB3IP:RAB11A:GTP:RAB11FIP3 dimer:ASAP1 dimer:VxPx-containing ciliary membrane proteins [Golgi-associated vesicle membrane] => exocyst complex:RAB8A:GTP:RAB3IP:RAB11:GTP:RAB11FIP3 dimer:ASAP1 dimer:VxPx-containing ciliary membrane proteins [Golgi-associated vesicle membrane]
Where:
  exocyst complex = complex of EXOC5, EXOC4, EXOC8, EXOC1, EXOC2, Ghost homologue of EXOC7, Ghost homologue of EXOC6, EXOC3
  exocyst complex:RAB8A:GTP:RAB3IP:RAB11:GTP:RAB11FIP3 dimer:ASAP1 dimer:VxPx-containing ciliary membrane proteins = complex of exocyst complex, RAB8A:GTP:RAB3IP:RAB11A:GTP:RAB11FIP3 dimer:ASAP1 dimer:VxPx-containing ciliary membrane proteins
References, PMID: 15158452, 19297529, 21550243, 16155582, 21565611, 22420621, 23567335, 22433857
Next: step 6

Step 6. VxPx-containing ciliary membrane proteins translocate to the ciliary membrane
Reaction: exocyst complex:RAB8A:GTP:RAB3IP:RAB11:GTP:RAB11FIP3 dimer:ASAP1 dimer:VxPx-containing ciliary membrane proteins [Golgi-associated vesicle membrane] => VxPx-containing ciliary membrane proteins [ciliary membrane]
References, PMID: 19454479, 22983554, 23351793, 24296415

Step 7. ARF4:GTP binds VxPx-motifs of membrane proteins
Reaction: ARF4:GTP [cytosol] + VxPx-containing ciliary membrane proteins [Golgi membrane] => ARF4:GTP:VxPx-containing ciliary membrane proteins [Golgi membrane]
References, PMID: 16782012, 22983554, 15728366, 19153612, 22389062, 16537653, 21775626, 23567335

Genes (14): arf4, exoc1, exoc2, exoc3, exoc4, exoc5, exoc8, pkd1, pkd2, rab11a, rab11fip3, rab3ip, rab8a, rho